photosynthesis light reactions

Organism: Elaeis guineensis
Source: OilpalmCyc enzyme list, placed on PMN pathways by enzyme name (computationally predicted pathway/genome database)

Identifier: PWY-101
Pathway class: Electron Transfer Chains; Photosynthesis
Part of: oxygenic photosynthesis
Expected taxonomic range: Cyanobacteriota; Dictyochophyceae; Glaucocystophyceae; Chlorarachniophyceae; Raphidophyceae; Eustigmatophyceae; Dinophyceae; Chromerida; Bacillariophyta; Cryptophyta; Haptophyceae; Xanthophyceae; Chlorophyta; Euglenozoa; Rhodophyta; Phaeophyceae; Chrysophyceae; Bacteria; Viridiplantae
Evidence in the reference record: experimental

Summary (from the reference record of this pathway):
Photosynthesis is composed of two processes, the light reactions and the dark reactions. The light reactions take place in the two photosystems - photosystem I and photosystem II, where light energy is harvested and is used to power the transfer of electrons from water, via a series of electron donors and acceptors, to the final acceptor NADP+, which is reduced to NADPH. The NADPH generated by the light reactions is used for sugar synthesis in the dark reactions. The light reactions also generate a proton motive force across the thylakoid membrane, and the proton gradient is used to synthesize ATP. There are two general chemical reactions involved in the light reactions: water oxidation in photosystem II, and NADP reduction in photosystem I. Both of the photosystems are large multiprotein complexes contained within the thylakoid membranes of all types of plants, algae and cyanobacteria, and both photosystems capture the light by means of large antennae systems, consisting of chlorophylls and carotenoids. Photosystem II (PSII) utilizes solar energy for splitting water molecules, and transfers the electrons obtained from the water molecule via an electron transfer chain that ends with a plastoquinone. The excitation of the photosystem II reaction center (RC) via light absorption by chlorophylls in the antenna drives the transfer of a very high potential electron from the cluster of four chlorophylls bound to the D1- and D2-proteins (known as P680) to a pheophytin acceptor, resulting in a P680* radical. The radical transfers the electron to a firmly bound a plastoquinone (PQ) called QA, which transfers it to a second, not firmly bound PQ, called QB. When QB is fully reduced and protonated to PLASTOQUINOL-1 (PQH2) form, it diffuses from the QB-binding site into the lipid matrix of the membrane (for more information see photosystem II). The path between the two photosystems is not direct. The QB plastoquinone first transfers the electrons to a third complex, the plastoquinol--plastocyanin reductase (better known as the cytochrome b6f complex monomer), where the electrons are transferred to the protein plastocyanin. Finally plastocyanin travels to photosystem I, and delivers the electrons to one of its components, P700, which is located on the inside of the thylakoids (the lumen). photosystem I (PS I) catalyzes the light driven electron transfer from plastocyanin to a ferredoxin, which is on the stromal side of the membrane. As in photosystem II, photosystem I performs both light capturing and electron transfer. The light capturing is performed by the large antenna system that consists of 90 antenna chlorophylls and 22 carotenoids. The electron transport chain consists of six chlorophylls, two phylloquinones and three [4Fe-4S] iron-sulfur clusters. The electron transfer chain of PS I starts with P700, a heterodimer of a chlorophyll a and a chlorophyll a' (the C13 epimer of chlorophyll a). As in photosystem II, a high energy electron is removed from P700 after excitation by light, and that electron is transferred through the system. The role of the electron delivered from photosystem II by plastocyanin is to re-reduce P700. From P700 the electron is transferred stepwise to A (a chlorophyll a molecule), A0 (another chlorophyll a molecule), A1 (a phylloquinone molecule) and then through three 4Fe4S clusters, named FX, FA and FB. From the terminal 4Fe4S cluster, FB, the electron is transferred to the 2Fe2S cluster of a ferredoxin, which leaves photosystem I and transfers the electron to the ferredoxin-NADP oxidoreductase (EC 1.18.1.2), where NADP+ is finally reduced to NADPH. Under conditions of iron limitation, a flavodoxin may replace the ferredoxin [PMID 15977059]. Cyanobacterial PS I can exist in both trimeric and monomeric forms. The trimeric form has been shown to be the prominent oligomeric state at low light intensity. The monomeric unit of PSI from Synechococcus elongatus consists of 12 protein subunits, to which 127 cofactors are non-covalently bound. Some components of photosystem I and photosystem II in plants are different from those in photosynthetic microbes.

Reactions in order:
1. hν [cytosol] + 2 plastoquinone + 4 H+ [out] + 2 H2O [in] => 2 plastoquinol + 4 H+ [in] + dioxygen [in] (EC 1.10.3.9; PSII-RXN)
   enzyme: photosystem II, encoded by p5.00_sc00103_p0020, p5.00_sc00045_p0078, p5.00_sc00017_p0063, p5.00_sc00025_p0150, p5.00_sc00324_p0001, p5.00_sc00027_p0137, p5.00_sc00004_p0044, p5.00_sc00004_p0045, p5.00_sc00511_p0002, p5.00_sc00038_p0129, p5.00_sc00038_p0187
2. a plastoquinol + 2 oxidized plastocyanin [in] + 2 H+ [out] => a plastoquinone + 4 H+ [in] + 2 reduced plastocyanin [in] (EC 7.1.1.6; PLASTOQUINOL--PLASTOCYANIN-REDUCTASE-RXN)
   enzyme: plastoquinol-plastocyanin reductase, encoded by p5.00_sc00175_p0031
3. hν [cytosol] + a reduced plastocyanin [in] + an oxidized ferredoxin [iron-sulfur] cluster [out] => an oxidized plastocyanin [in] + a reduced ferredoxin [iron-sulfur] cluster [out] (EC 1.97.1.12; RXN-15479)
   enzyme: photosystem I, encoded by p5.00_sc17626_p0001, p5.00_sc00161_p0009, p5.00_sc00012_p0090, p5.00_sc00185_p0005, p5.00_sc00198_p0039, p5.00_sc00002_p0456, p5.00_sc00360_p0023
4. NADP+ [out] + H+ [out] + 2 reduced ferredoxin [iron-sulfur] cluster [out] <=> 2 oxidized ferredoxin [iron-sulfur] cluster [out] + NADPH [out] (EC 1.18.1.2; 1.18.1.2-RXN)
   no enzyme is linked to this step in the database

Genes (19): p5.00_sc00103_p0020, p5.00_sc00045_p0078, p5.00_sc00017_p0063, p5.00_sc00025_p0150, p5.00_sc00324_p0001, p5.00_sc00027_p0137, p5.00_sc00004_p0044, p5.00_sc00004_p0045, p5.00_sc00511_p0002, p5.00_sc00038_p0129, p5.00_sc00038_p0187, p5.00_sc00175_p0031, p5.00_sc17626_p0001, p5.00_sc00161_p0009, p5.00_sc00012_p0090, p5.00_sc00185_p0005, p5.00_sc00198_p0039, p5.00_sc00002_p0456, p5.00_sc00360_p0023
